Coenzyme metabolism > coenzyme A biosynthesis > pantothenate kinase
Lotus japonicus, MapMan bin assignment (PLAZA 5.0)

Identifier: 7.4.2
Parent bin: Coenzyme metabolism > coenzyme A biosynthesis

Genes assigned to this bin (3):
- Lj1g0023141
- Lj4g0014432
- Lj4g0026619
